Hydrogen sulfide biosynthesis in Vulcaniibacterium tengchongense

Class: Sulfur metabolism. Proteins placed by automatic annotation (unreviewed entries).

Sub-pathway: sulfite from sulfate
Step 1 of 3: sulfate adenylyltransferase (EC 2.7.7.4). Genes: cysD (EDC50_2530, A0A3N4VW23)
  sulfate + ATP + H(+) = adenosine 5'-phosphosulfate + diphosphate [RHEA:18133]
Step 1 of 3: sulfate adenylyltransferase (EC 2.7.7.4); adenylyl-sulfate kinase (EC 2.7.1.25). Genes: cysN (EDC50_2529, A0A3N4V5K7)
  sulfate + ATP + H(+) = adenosine 5'-phosphosulfate + diphosphate [RHEA:18133]
  adenosine 5'-phosphosulfate + ATP = 3'-phosphoadenylyl sulfate + ADP + H(+) [RHEA:24152]
Step 3 of 3: phosphoadenylyl-sulfate reductase (thioredoxin) (EC 1.8.4.8). Genes: cysH (EDC50_2533, A0A3N4VJR7)
  [thioredoxin]-disulfide + sulfite + adenosine 3',5'-bisphosphate + 2 H(+) = [thioredoxin]-dithiol + 3'-phosphoadenylyl sulfate [RHEA:11724]

Sub-pathway: hydrogen sulfide from sulfite (NADPH route)
Step 1 of 1: assimilatory sulfite reductase (NADPH) (EC 1.8.1.2). Genes: cysI (EDC50_2532, A0A3N4V2S9), EDC50_2531 (A0A3N4V7A8)
  hydrogen sulfide + 3 NADP(+) + 3 H2O = sulfite + 3 NADPH + 4 H(+) [RHEA:13801]
